Class C/3 (Metabotropic glutamate/pheromone receptors)

Organism: Canis familiaris
Source: Reactome R-CFA-420499

Inferred computationally, by protein orthology, from the curated human pathway; names of forms and residue numbers follow that pathway's proteins.

Evidence (PubMed): 17266540, 12782243

Part of: GPCR ligand binding

Steps (the source gives no order):

Step 1. Metabotropic glutamate receptors bind glutamate
Reaction: L-Glu [extracellular region] + GRM1-8 [plasma membrane] -> GRM1-8:L-Glu [plasma membrane]
Where:
  L-Glu = L-glutamate(1-)
  GRM1-8 = any of GRM1,GRM5, GRM2,GRM3,GRM4,GRM6,GRM7,GRM8
  GRM1,GRM5 = any of GRM1, GRM5
  GRM2,GRM3,GRM4,GRM6,GRM7,GRM8 = any of GRM2, GRM3, GRM4, GRM6, GRM7, GRM8
  GRM1-8:L-Glu = complex of L-Glu, GRM1-8
Evidence (PubMed): 7476890, 7623957, 8887960, 1329206, 9144651, 9131252, 7908515, 9473604, 7620613, 7617140
Leads on, in another pathway, to: Liganded Gq-activating GPCRs bind inactive heterotrimeric Gq (in G alpha (q) signalling events)

Step 2. CASR binds CASR agonists
Reaction: CASR [plasma membrane] + CASR agonists [extracellular region] -> CASR:CASR agonists [plasma membrane]
Where:
  CASR agonists = any of etelcalcetide, evocalcet, cinacalcet
  etelcalcetide = etelcalcetide [Guide to Pharmacology:8375]
  evocalcet = evocalcet [Guide to Pharmacology:9042]
  cinacalcet = cinacalcet [Guide to Pharmacology:3308]
  CASR:CASR agonists = complex of CASR, CASR agonists
Evidence (PubMed): 21148030, 20555319, 23674604, 23121374, 31486206, 29614098, 24235081, 27071541

Step 3. GPRC6A can bind L-alpha amino acids and calcium
Reaction: GPRC6A [plasma membrane] + GPRC6A ligands [extracellular region] -> GPRC6A receptor:GPRC6A ligands [plasma membrane]
Where:
  GPRC6A ligands = any of Basic L-amino acids, Ca2+
  Basic L-amino acids = any of L-Arg, L-Lys, L-Orn
  L-Arg = L-argininium(1+)
  L-Lys = L-lysinium(1+)
  L-Orn = L-ornithinium(1+)
  GPRC6A receptor:GPRC6A ligands = complex of GPRC6A, GPRC6A ligands
Evidence (PubMed): 15576628, 15194188

Step 4. CASR binds Ca2+
Reaction: CASR [plasma membrane] + Ca2+ [extracellular region] -> CASR:Ca2+ [plasma membrane]
Where:
  CASR:Ca2+ = complex of CASR, Ca2+
Evidence (PubMed): 7759551, 11208605, 9144337
Leads on, in another pathway, to: Liganded Gq-activating GPCRs bind inactive heterotrimeric Gq (in G alpha (q) signalling events); Liganded Gi-activating GPCRs bind inactive heterotrimeric G-protein Gi (in G alpha (i) signalling events)

Step 5. GABAB heterodimeric receptor binds GABA
Reaction: GABA [extracellular region] + GABBR1:GABBR2 [plasma membrane] -> GABBR1:GABBR2:GABA [plasma membrane]
Where:
  GABA = gamma-aminobutyric acid zwitterion
  GABBR1:GABBR2 = complex of GABBR2, GABBR1
  GABBR1:GABBR2:GABA = complex of GABA, GABBR1:GABBR2
Evidence (PubMed): 11121889, 9872316, 9844003
Leads on, in another pathway, to: Binding of Gbeta/gamma to GIRK/Kir3 channels (in Inhibition of voltage gated Ca2+ channels via Gbeta/gamma subunits); Liganded Gi-activating GPCRs bind inactive heterotrimeric G-protein Gi (in G alpha (i) signalling events); Association of GABA B receptor with G protein beta-gamma subunits (in Inhibition of voltage gated Ca2+ channels via Gbeta/gamma subunits)

Step 6. T1R1/T1R3 dimer is the umami taste receptor
Reaction: TAS1R1:TAS1R3 [plasma membrane] + L-Glu [extracellular region] -> TAS1R1:TAS1R3:L-Glu [plasma membrane]
Where:
  TAS1R1:TAS1R3 = complex of TAS1R1, TAS1R3
  TAS1R1:TAS1R3:L-Glu = complex of TAS1R1:TAS1R3, L-Glu
Evidence (PubMed): 11917125, 14586025
Leads on, in another pathway, to: Liganded Gi-activating GPCRs bind inactive heterotrimeric G-protein Gi (in G alpha (i) signalling events)

Step 7. T2Rs bind bitter-tasting compounds
Reaction: Bitter-tasting compounds [extracellular region] + TAS2Rs [plasma membrane] -> TAS2Rs:Bitter-tasting compounds [plasma membrane]
Where:
  Bitter-tasting compounds = any of Absynthin, Aloin, AITC, Amarogentin, Amygdalin, Andrographolide, Arborescin, Arbutin, Arglabin, Aristolochic acid, Artemorin, Brucine, Camphor, Caffeine, Cascarillin, Chloramphenicol, Cnicin, Colchicine, coumarin, Crispolide, Cucurbitacin B, Cucurbitacin E, Erythromycin, Ethylpyrazine, Falcarindiol, Grosshemin, Helicin, cis-isohumulone, Limonin, Noscapine, Papaverine, Parthenolide, Picrotoxinin, Phenethyl isothiocyanate, Quassin, Quinine, Salicin, Sinigrin, Strychnine, Tatridin B, Thiamine, Alpha-thujone, Yohimbine
  Absynthin = absinthin
  AITC = allyl isothiocyanate
  Arbutin = hydroquinone O-beta-D-glucopyranoside
  Aristolochic acid = aristolochic acid A
  Thiamine = vitamin B1
  TAS2Rs = any of TAS2R1, TAS2R10, Homologues of TAS2R19, Homologues of TAS2R20, TAS2R3, Homologues of TAS2R30, TAS2R38, TAS2R39, TAS2R4, TAS2R40, TAS2R41, TAS2R42, TAS2R5, TAS2R7
  Homologues of TAS2R19 = any of CAFA-T2R43(1-299), LOC100682759(1-299)
  Homologues of TAS2R20 = any of CAFA-T2R43(1-309), LOC100682759(1-309)
  Homologues of TAS2R30 = any of CAFA-T2R43(1-319), LOC100682759(1-319)
  TAS2Rs:Bitter-tasting compounds = complex of Bitter-tasting compounds, TAS2Rs
Evidence (PubMed): 7878094, 21481196, 10761934, 10761935, 20022913, 10766242, 14586025
Leads on, in another pathway, to: Liganded Gi-activating GPCRs bind inactive heterotrimeric G-protein Gi (in G alpha (i) signalling events)

Members (27): CAFA-T2R43, CASR, GABBR1, GABBR2, GPRC6A, GRM1, GRM2, GRM3, GRM4, GRM5, GRM6, GRM7, GRM8, LOC100682759, TAS1R1, TAS1R3, TAS2R1, TAS2R10, TAS2R3, TAS2R38, TAS2R39, TAS2R4, TAS2R40, TAS2R41, TAS2R42, TAS2R5, TAS2R7